EMBL GEMs Succinispira mobilis DSM 6222: Folate Metabolism
Organism: Succinispira mobilis DSM 6222
9 reactions and 6 genes.
The model file names no subsystems; reactions are grouped by the subsystem or pathway that their identifiers have in BiGG, VMH, KEGG or MetaCyc, so a group may be only a fragment of its pathway.

- ATP + Formate + 5,6,7,8-Tetrahydrofolate => 10-Formyltetrahydrofolate + ADP + Phosphate in the cytosol. Formate-tetrahydrofolate ligase (EC 6.3.4.3), encoded by WP_019878506.1 or WP_019878507.1.
- H2O + 5,10-Methenyltetrahydrofolate <=> 10-Formyltetrahydrofolate + H+ in the cytosol. Methenyltetrahydrofolate cyclohydrolase (EC 3.5.4.9), encoded by WP_019878506.1 or WP_019878507.1 or WP_019878674.1.
- Glycolaldehyde + H2O + NAD+ => Glycolate + 2 H+ + NADH in the cytosol. Glycolaldehyde dehydrogenase (EC 1.2.1.21), no gene assigned.
- ATP + 2 Amino 4 hydroxy 6 hydroxymethyl 7 8 dihydropteridine => AMP + H+ + 2 Amino 4 hydroxy 6 hydroxymethyl 7 8 dihydropteridine diphosphate in the cytosol. 2-amino-4-hydroxy-6-hydroxymethyldihydropteridine diphosphokinase, encoded by WP_019880015.1.
- 4-Aminobenzoate + 2 Amino 4 hydroxy 6 hydroxymethyl 7 8 dihydropteridine diphosphate => Dihydropteroate + Diphosphate in the cytosol. Dihydropteroate synthase (EC 2.5.1.15), encoded by WP_083938769.1.
- 5,10-Methylenetetrahydrofolate + NADP+ <=> 5,10-Methenyltetrahydrofolate + NADPH in the cytosol. Methylenetetrahydrofolate dehydrogenase (NADP) (EC 1.5.1.5), encoded by WP_019878507.1.
- 2 H+ + 5,10-Methylenetetrahydrofolate + NADH => 5-Methyltetrahydrofolate + NAD+ in the cytosol. 5,10-methylenetetrahydrofolate reductase (NADH) (EC 1.5.1.20), encoded by WP_019878414.1.
- H+ + 5,10-Methylenetetrahydrofolate + NADH => 5-Methyltetrahydrofolate + NAD+ in the cytosol. 5,10-methylenetetrahydrofolate reductase (NADH) (EC 1.5.1.20), encoded by WP_019878414.1.
- 2 H+ + 5,10-Methylenetetrahydrofolate + NADPH => 5-Methyltetrahydrofolate + NADP+ in the cytosol. 5 10 methylenetetrahydrofolatereductase  NADPH (EC 1.5.1.20), encoded by WP_019878414.1.